# Cell cycle organisation > DNA replication > preinitiation > MCM replicative DNA helicase complex

Organism: Populus trichocarpa
Source: MapMan bin assignment (PLAZA 5.0)

Cell cycle organisation > DNA replication > preinitiation > MCM replicative DNA helicase complex > component MCM2 (1):
- LOC18094485 (DNA replication licensing factor MCM2)

Cell cycle organisation > DNA replication > preinitiation > MCM replicative DNA helicase complex > component MCM3 (1):
- LOC7472571 (DNA replication licensing factor MCM3)

Cell cycle organisation > DNA replication > preinitiation > MCM replicative DNA helicase complex > component MCM4 (1):
- LOC7456349 (DNA replication licensing factor MCM4)

Cell cycle organisation > DNA replication > preinitiation > MCM replicative DNA helicase complex > component MCM5 (2):
LOC7455664, LOC7489472

Cell cycle organisation > DNA replication > preinitiation > MCM replicative DNA helicase complex > component MCM6 (1):
- LOC7491459 (DNA replication licensing factor MCM6)

Cell cycle organisation > DNA replication > preinitiation > MCM replicative DNA helicase complex > component MCM7 (1):
LOC7491255

Cell cycle organisation > DNA replication > preinitiation > MCM replicative DNA helicase complex > associated component ETG1 (1):
- LOC7455226 (mini-chromosome maintenance complex-binding protein)

Cell cycle organisation > DNA replication > preinitiation > MCM replicative DNA helicase complex > associated component BICE1 (2):
LOC18107053, LOC7486079

Identifier: 13.2.1.2
Parent bin: Cell cycle organisation > DNA replication > preinitiation
Child terms with annotated genes: Cell cycle organisation > DNA replication > preinitiation > MCM replicative DNA helicase complex > component MCM2 (1); Cell cycle organisation > DNA replication > preinitiation > MCM replicative DNA helicase complex > component MCM3 (1); Cell cycle organisation > DNA replication > preinitiation > MCM replicative DNA helicase complex > component MCM4 (1); Cell cycle organisation > DNA replication > preinitiation > MCM replicative DNA helicase complex > component MCM5 (2); Cell cycle organisation > DNA replication > preinitiation > MCM replicative DNA helicase complex > component MCM6 (1); Cell cycle organisation > DNA replication > preinitiation > MCM replicative DNA helicase complex > component MCM7 (1); Cell cycle organisation > DNA replication > preinitiation > MCM replicative DNA helicase complex > associated component ETG1 (1); Cell cycle organisation > DNA replication > preinitiation > MCM replicative DNA helicase complex > associated component BICE1 (2)
